Streptomycin biosynthesis in unclassified Blautia (metagenomic species pangenome msp_1202)
Subsystem of Gut microbiome atlas model msp_1202, a genome-scale metabolic model of unclassified Blautia (metagenomic species pangenome msp_1202). It holds 3 reactions.
The model file names no subsystems; reactions are grouped by the subsystem or pathway that their identifiers have in BiGG, VMH, KEGG or MetaCyc, so a group may be only a fragment of its pathway.

1. ATP:D-glucose 6-phosphotransferase, EC 2.7.1.1, 2.7.1.2
   ATP + D-Glucose => ADP + D-glucose-6-phosphate  (cytosol)

2. myo-Inositol:NAD+ 2-oxidoreductase, EC 1.1.1.18
   NADH + H+ + 2-Inosose => NAD + L-Inositol  (cytosol)

3. 1D-myo-Inositol 3-phosphate phosphahydrolase, EC 3.1.3.25
   H2O + Inositol 3-phosphate => Phosphate + H+ + L-Inositol  (cytosol)